DNA replication in Cuniculiplasma divulgatum

Class: Genetic information processing. Proteins placed by automatic annotation (unreviewed entries).

Member: ribonucleoside-diphosphate reductase (EC 1.17.4.1). Genes: CPM_1941 (A0A1N5WV52)
  a 2'-deoxyribonucleoside 5'-diphosphate + [thioredoxin]-disulfide + H2O = a ribonucleoside 5'-diphosphate + [thioredoxin]-dithiol [RHEA:23252]
